A KEGG organism pathway
Organism: Campylobacter curvus (Prokaryotes > Bacteria > Campylobacterota > Campylobacter)
Projected from a reference pathway through KEGG orthologs, so not all of it need apply to this organism.

[Reactions]
L-Leucine <=> 4-Methyl-2-oxopentanoate. L-Leucine + 2-Oxoglutarate <=> 4-Methyl-2-oxopentanoate + L-Glutamate (R01090, EC 2.6.1.42). Catalysed by branched-chain amino acid aminotransferase: ilvE (CCV52592_0855).
(S)-Methylmalonate semialdehyde => Methylmalonate. (S)-Methylmalonate semialdehyde + NAD+ + H2O <=> Methylmalonate + NADH + H+ (R03869, EC 1.2.1.3). Catalysed by aldehyde dehydrogenase (NAD+): aldB (CCV52592_1278).
L-Valine <=> 3-Methyl-2-oxobutanoic acid. L-Valine + 2-Oxoglutarate <=> 3-Methyl-2-oxobutanoic acid + L-Glutamate (R01214, EC 2.6.1.42). Catalysed by branched-chain amino acid aminotransferase: ilvE.
L-Isoleucine <=> (S)-3-Methyl-2-oxopentanoic acid. L-Isoleucine + 2-Oxoglutarate <=> (S)-3-Methyl-2-oxopentanoic acid + L-Glutamate (R02199, EC 2.6.1.42). Catalysed by branched-chain amino acid aminotransferase: ilvE.

Name of this pathway: Valine, leucine and isoleucine degradation - Campylobacter curvus
KEGG pathway ccv00280
Class: Metabolism > Amino acid metabolism
